Organism: Rhodovulum adriaticum. Proteins placed by automatic annotation (unreviewed entries).

Member: glycine hydroxymethyltransferase (EC 2.1.2.1); D-alanine 2-hydroxymethyltransferase (EC 2.1.2.7). Genes: glyA (EV656_11422, A0A4R2NIS3)
  (6R)-5,10-methylene-5,6,7,8-tetrahydrofolate + glycine + H2O = (6S)-5,6,7,8-tetrahydrofolate + L-serine [RHEA:15481]
  (6R)-5,10-methylene-5,6,7,8-tetrahydrofolate + D-alanine + H2O = 2-methylserine + (6S)-5,6,7,8-tetrahydrofolate [RHEA:10064]
Member: methylenetetrahydrofolate reductase (NADH) (EC 1.5.1.54); methylenetetrahydrofolate reductase [NAD(P)H] (EC 1.5.1.20). Genes: EV656_10774 (A0A4R2NLU6)
  (6S)-5-methyl-5,6,7,8-tetrahydrofolate + NAD(+) = (6R)-5,10-methylene-5,6,7,8-tetrahydrofolate + NADH + H(+) [RHEA:19821]
Member: formate--tetrahydrofolate ligase (EC 6.3.4.3). Genes: fhs (EV656_10549, A0A4R2NMB9)
  (6S)-5,6,7,8-tetrahydrofolate + formate + ATP = (6R)-10-formyltetrahydrofolate + ADP + phosphate [RHEA:20221]
Member: methenyltetrahydrofolate cyclohydrolase (EC 3.5.4.9); methylenetetrahydrofolate dehydrogenase (NADP(+)) (EC 1.5.1.5). Genes: folD (EV656_10547, A0A4R2NN77)
  (6R)-5,10-methenyltetrahydrofolate + H2O = (6R)-10-formyltetrahydrofolate + H(+) [RHEA:23700]
  (6R)-5,10-methylene-5,6,7,8-tetrahydrofolate + NADP(+) = (6R)-5,10-methenyltetrahydrofolate + NADPH [RHEA:22812]

Pathway: tetrahydrofolate interconversion (one-carbon metabolism) in Rhodovulum adriaticum.
